L-arginine degradation via ADI pathway in Nocardia wallacei

Class: Amino-acid degradation. Proteins placed by automatic annotation (unreviewed entries).

Sub-pathway: carbamoyl phosphate from L-arginine
Step 1 of 2: arginine deiminase (EC 3.5.3.6). Genes: arcA (NWFMUON74_09980, A0A7G1KF88)
  L-arginine + H2O = L-citrulline + NH4(+) [RHEA:19597]
